# Citrobacter braakii OT113

Carbohydrate-active enzymes of this genome, by CAZy family (locus or protein name [GenBank protein]).
Taxonomy ID: 57706
Lineage: cellular organisms; Bacteria; Pseudomonadati; Pseudomonadota; Gammaproteobacteria; Enterobacterales; Enterobacteriaceae; Citrobacter; Citrobacter freundii complex
Glycoside Hydrolases (GH) in 66 proteins; GlycosylTransferases (GT) in 47 proteins; Carbohydrate Esterases (CE) in 5 proteins; Carbohydrate-Binding Modules (CBM) in 8 proteins

GH1 (4): NMD03_07270 [XEI58254.1]; NMD03_04835 (BglA) [XEI57805.1]; NMD03_00210 [XEI56951.1]; NMD03_05795 [XEI57986.1]
GH2 (2): NMD03_19235 [XEI55929.1]; NMD03_03115 (EbgA) [XEI57492.1]
GH3 (2): NMD03_15180 (NagZ) [XEI55175.1]; NMD03_08885 (BglX) [XEI58551.1]
GH4 (5): NMD03_23690 [XEI56746.1]; NMD03_22010 [XEI56446.1]; NMD03_22565 (MelA) [XEI56546.1]; NMD03_00075 [XEI56924.1]; NMD03_14125 [XEI54991.1]
GH13 (5): NMD03_21845 (TreC) [XEI56414.1]; NMD03_11990 [XEI59124.1]; NMD03_03095 [XEI57488.1]; NMD03_00680 (MalS) [XEI57039.1]; NMD03_09900 (AmyA) [XEI58742.1]
GH18 (2): NMD03_14290 [XEI55020.1]; NMD03_24590 [XEI56899.1]
GH19 (1): NMD03_10430 [XEI58838.1]
GH23 (4): NMD03_11245 (EmtA) [XEI58991.1]; NMD03_21025 (SltY) [XEI56265.1]; NMD03_06955 (MltF) [XEI58192.1]; NMD03_04495 (MltC) [XEI57738.1]
GH23+CBM50+CBM50 (1): NMD03_19875 (MltD) [XEI56051.1]
GH24 (3): NMD03_14720 [XEI55097.1]; NMD03_00945 [XEI57090.1]; NMD03_06490 [XEI58117.1]
GH31 (2): NMD03_23850 [XEI56777.1]; NMD03_00300 (YicI) [XEI56968.1]
GH32 (2): NMD03_03705 [XEI57600.1]; NMD03_24795 [XEI59614.1]
GH36 (2): NMD03_20300 [XEI56127.1]; NMD03_03695 [XEI57598.1]
GH37 (2): NMD03_00960 [XEI57093.1]; NMD03_11290 [XEI59000.1]
GH38 (1): NMD03_17215 (MngB) [XEI55551.1]
GH42 (1): NMD03_03660 [XEI57592.1]
GH43 (1): NMD03_20360 [XEI56137.1]
GH53 (1): NMD03_03655 [XEI57591.1]
GH65 (1): NMD03_12025 [XEI59131.1]
GH73 (1): NMD03_15415 (FlgJ) [XEI55219.1]
GH77 (1): NMD03_01465 (MalQ) [XEI57187.1]
GH78 (1): NMD03_10220 [XEI58799.1]
GH102 (1): NMD03_05225 (MltA) [XEI57876.1]
GH103 (1): NMD03_05870 (MltB) [XEI58000.1]
GH104 (2): NMD03_11055 [XEI59302.1]; NMD03_03340 [XEI57537.1]
GH105 (1): NMD03_10245 [XEI58803.1]
GH108 (1): NMD03_27065 [XEI59934.1]
GH130 (1): NMD03_03100 [XEI57489.1]
GH186 (2): NMD03_15570 (MdoG) [XEI59356.1]; NMD03_12305 [XEI59183.1]
GHnc (6): NMD03_25735 [XEI59485.1]; NMD03_27415 [XEI59880.1]; NMD03_27985 [XEI60056.1]; NMD03_00685 [XEI57040.1]; NMD03_00125 [XEI56934.1]; NMD03_15340 (YceG) [XEI55204.1]
GT2 (10): NMD03_15565 (MdoH) [XEI55247.1]; NMD03_04980 (PgaC) [XEI57831.1]; NMD03_09240 (WcaA) [XEI58621.1]; NMD03_01115 [XEI57122.1]; NMD03_00520 [XEI59417.1]; NMD03_08280 (ArnC) [XEI58436.1]; NMD03_09370 [XEI58646.1]; NMD03_09260 (WcaE) [XEI58625.1]; NMD03_06175 [XEI58056.1]; NMD03_09355 [XEI58643.1]
GT2+GT25 (1): NMD03_19660 [XEI56010.1]
GT4 (7): NMD03_09315 (WcaL) [XEI58635.1]; NMD03_04935 (TviE) [XEI57823.1]; NMD03_00455 [XEI56998.1]; NMD03_09285 (WcaI) [XEI58630.1]; NMD03_00475 [XEI57001.1]; NMD03_06180 [XEI58057.1]; NMD03_06185 [XEI58058.1]
GT5 (1): NMD03_01425 (GlgA) [XEI57180.1]
GT8 (3): NMD03_00465 (WaaO) [XEI59415.1]; NMD03_00470 [XEI57000.1]; NMD03_09360 [XEI58644.1]
GT9 (3): NMD03_00450 (RfaQ) [XEI56997.1]; NMD03_00490 (RfaF) [XEI57003.1]; NMD03_00485 (RfaC) [XEI57002.1]
GT19 (1): NMD03_20025 (LpxB) [XEI56075.1]
GT20 (1): NMD03_10135 (OtsA) [XEI58784.1]
GT26 (1): NMD03_24235 (RffM) [XEI56837.1]
GT28 (1): NMD03_20460 (MurG) [XEI56157.1]
GT30 (1): NMD03_00445 (WaaA) [XEI56996.1]
GT35 (2): NMD03_01460 (MalP) [XEI57186.1]; NMD03_01430 (GlgP) [XEI57181.1]
GT51 (4): NMD03_20185 (MrcB) [XEI56105.1]; NMD03_07165 (PbpC) [XEI58233.1]; NMD03_01565 (MrcA) [XEI57207.1]; NMD03_02520 (MtgA) [XEI57381.1]
GT56 (1): NMD03_24245 [XEI56839.1]
GT80 (1): NMD03_19670 [XEI56012.1]
GT83 (1): NMD03_08265 (ArnT) [XEI58433.1]
GT84+GH189+GH94 (1): NMD03_15040 [XEI55152.1]
GT111 (1): NMD03_09365 [XEI58645.1]
GT119 (2): NMD03_17640 (MrdB) [XEI55626.1]; NMD03_20465 (FtsW) [XEI56158.1]
GT120 (1): NMD03_24240 (WzyE) [XEI56838.1]
GT121 (1): NMD03_00480 (RfaL) [XEI59416.1]
GTnc (1): NMD03_09250 (WcaC) [XEI58623.1]
CE4+GH153 (1): NMD03_04975 (PgaB) [XEI57830.1]
CE8 (1): NMD03_16865 [XEI55492.1]
CE9 (2): NMD03_07715 [XEI58333.1]; NMD03_17480 (NagA) [XEI55601.1]
CE11 (1): NMD03_20430 (LpxC) [XEI56151.1]
CBM34+GH13 (1): NMD03_18910 (MalZ) [XEI55870.1]
CBM48+GH13 (2): NMD03_01410 (GlgB) [XEI57177.1]; NMD03_01415 (GlgX) [XEI57178.1]
CBM50 (4): NMD03_06055 (LysM) [XEI58032.1]; NMD03_14980 (MepM) [XEI55141.1]; NMD03_05605 (NlpD) [XEI57950.1]; NMD03_04905 (ActS) [XEI57818.1]